A KEGG organism pathway
Organism: Mandrillus leucophaeus (drill) (Eukaryotes > Animals > Mammals > Primates)
Genes are placed on KEGG's reference pathway by orthology. The organism may not use every step.

Interactions and regulation (reference wiring, genes placed by orthology)
  Key: -> activation, -| inhibition, => induced expression, =| repressed expression, --- binding, -+- dissociation, ..> indirect effect, -/- lost interaction, ... state change.
  FABP2 --- Fatty acid
  FABP1 --- Fatty acid

Genes
  ACAT2 (105536535): acetyl-CoA acetyltransferase, cytosolic isoform X1 [K00626; EC 2.3.1.9]
  ACAT1 (105543015): acetyl-CoA acetyltransferase, mitochondrial [K00626; EC 2.3.1.9]
  PLA2G1B (105527928): phospholipase A2 [K01047; EC 3.1.1.4]
  PLA2G2C (105532240): putative inactive group IIC secretory phospholipase A2 [K01047; EC 3.1.1.4]
  PLA2G2F (105532241): group IIF secretory phospholipase A2 [K01047; EC 3.1.1.4]
  PLA2G2D (105532242): group IID secretory phospholipase A2 isoform X1 [K01047; EC 3.1.1.4]
  PLA2G5 (105532243): calcium-dependent phospholipase A2 [K01047; EC 3.1.1.4]
  PLA2G2A (105532244): phospholipase A2, membrane associated isoform X1 [K01047; EC 3.1.1.4]
  PLA2G12A (105532392): group XIIA secretory phospholipase A2 isoform X1 [K01047; EC 3.1.1.4]
  PLA2G3 (105538966): group 3 secretory phospholipase A2 [K01047; EC 3.1.1.4]
  PLA2G10 (105542221): group 10 secretory phospholipase A2 [K01047; EC 3.1.1.4]
  PLA2G2E (105544570): group IIE secretory phospholipase A2 [K01047; EC 3.1.1.4]
  PLA2G12B (105547487): group XIIB secretory phospholipase A2-like protein isoform X1 [K01047; EC 3.1.1.4]
  PLPP3 (105534909): lipid phosphate phosphohydrolase 3 [K01080; EC 3.1.3.4, 3.1.3.113, 3.1.3.114, 3.1.3.115]
  PLPP2 (105548827): lipid phosphate phosphohydrolase 2 [K01080; EC 3.1.3.4, 3.1.3.113, 3.1.3.114, 3.1.3.115]
  PLPP1 (105551500): lipid phosphate phosphohydrolase 1 [K01080; EC 3.1.3.4, 3.1.3.113, 3.1.3.114, 3.1.3.115]
  ABCA1 (105529293): ATP-binding cassette sub-family A member 1 [K05641]
  ABCG5 (105538355): ATP-binding cassette sub-family G member 5 [K05683]
  ABCG8 (105538356): ATP-binding cassette sub-family G member 8 [K05684]
  CD36 (105543914): platelet glycoprotein 4 isoform X1 [K06259]
  SLC27A4 (105545101): long-chain fatty acid transport protein 4 [K08745; EC 6.2.1.-]
  SLC27A1 (105547507): long-chain fatty acid transport protein 1 [K08745; EC 6.2.1.-]
  FABP1 (105533337): fatty acid-binding protein 1, liver [K08750]
  FABP2 (105537910): fatty acid-binding protein 2, intestinal [K08751]
  APOA1 (105541134): apolipoprotein A-I [K08757]
  APOA4 (105541107): apolipoprotein A-IV isoform X1 [K08760]
  DGAT1 (105536363): diacylglycerol O-acyltransferase 1 [K11155; EC 2.3.1.20, 2.3.1.75, 2.3.1.76]
  DGAT2 (105555210): diacylglycerol O-acyltransferase 2 [K11160; EC 2.3.1.20, 2.3.1.75]
  CEL (105542945): bile salt-activated lipase isoform X1 [K12298; EC 3.1.1.3, 3.1.1.13]
  AGPAT1 (105531509): lysophosphatidate acyltransferase [K13509; EC 2.3.1.51]
  AGPAT2 (105543254): lysophosphatidate acyltransferase [K13509; EC 2.3.1.51]
  SCARB1 (105545832): scavenger receptor class B member 1 [K13885]
  PNLIP (105554605): pancreatic triacylglycerol lipase [K14073; EC 3.1.1.3]
  PNLIPRP1 (105554587): pancreatic lipase-related protein 1 [K14074; EC 3.1.1.3]
  PNLIPRP2 (105554586): pancreatic lipase-related protein 2 [K14075; EC 3.1.1.3]
  LIPF (105552501): gastric triacylglycerol lipase [K14452; EC 3.1.1.3]
  GOT2 (105549448): aspartate aminotransferase, mitochondrial [K14455; EC 2.6.1.1]
  MOGAT3 (105543349): 2-acylglycerol O-acyltransferase 3 [K14456; EC 2.3.1.20, 2.3.1.22]
  MOGAT2 (105555211): 2-acylglycerol O-acyltransferase 2 [K14457; EC 2.3.1.22]
  CLPS (105544217): colipase [K14460]
  NPC1L1 (105541947): Niemann-Pick C1-like protein 1 [K14461]
  APOB (105533053): apolipoprotein B-100 [K14462]
  MTTP (105531440): microsomal triglyceride transfer protein large subunit [K14463]

The pathway described above: Fat digestion and absorption - Mandrillus leucophaeus (drill)
KEGG pathway mleu04975
Class: Organismal Systems > Digestive system
